# Solute transport > primary active transport > V-type ATPase complex > assembly factor (VMA21)

Organism: Glycine max
Source: MapMan bin assignment (PLAZA 5.0)

Genes assigned to this bin (2):
- LOC100500114 (VMA21-like domain containg protein)
- LOC100527876 (VMA21 superfamily protein)

Identifier: 24.1.1.3
Parent bin: Solute transport > primary active transport > V-type ATPase complex
